One subsystem of KBase model GCF_001578105.1, a genome-scale metabolic model of Martelella sp. AD-3: 10 reactions and 14 genes.
The model file names no subsystems; reactions are grouped by the subsystem or pathway that their identifiers have in BiGG, VMH, KEGG or MetaCyc, so a group may be only a fragment of its pathway.

reaction | equation | compartment | EC | gene rule | PMID
(S)-lactaldehyde:NAD+ oxidoreductase | H2O + NAD + L-Lactaldehyde <-> NADH + 2 H+ + L-Lactate | cytosol | 1.2.1.-, 1.2.1.21, 1.2.1.22 | AZF01_RS03205 | -
(S)-Lactate:ferricytochrome-c 2-oxidoreductase | 2 Cytochrome c3+ + L-Lactate <-> Pyruvate + 2 H+ + 2 Cytochrome c2+ | cytosol | 1.1.2.3 | AZF01_RS03870 | -
(R)-Lactate:ferricytochrome-c 2-oxidoreductase | 2 Cytochrome c3+ + D-Lactate <-> Pyruvate + 2 H+ + 2 Cytochrome c2+ | cytosol | 1.1.2.4 | AZF01_RS13945 | -
(R)-Lactate:NAD+ oxidoreductase | NAD + D-Lactate <-> NADH + Pyruvate + H+ | cytosol | 1.1.1.28 | AZF01_RS13945 | -
ATP:pyruvate,phosphate phosphotransferase | ATP + Phosphate + Pyruvate <-> PPi + AMP + Phosphoenolpyruvate + 2 H+ | cytosol | 2.7.9.1 | AZF01_RS14570 | -
Acetyl-CoA:formate C-acetyltransferase | Acetyl-CoA + Formate <-> CoA + Pyruvate | cytosol | 2.3.1.54 | AZF01_RS11370 or AZF01_RS11365 | -
(R)-S-Lactoylglutathione hydrolase | H2O + (R)-S-Lactoylglutathione -> GSH + H+ + D-Lactate | cytosol | 3.1.2.6 | AZF01_RS01430 | -
(R)-S-Lactoylglutathione methylglyoxal-lyase (isomerizing) | (R)-S-Lactoylglutathione <-> GSH + 2-Oxopropanal | cytosol | 4.4.1.5 | AZF01_RS19230 and AZF01_RS08725 and AZF01_RS09640 and AZF01_RS08065 and AZF01_RS10880 | -
acetyl-CoA:glyoxylate C-acetyltransferase (thioester-hydrolysing, carboxymethyl-forming) | H2O + Acetyl-CoA + Glyoxalate -> CoA + H+ + L-Malate | cytosol | 2.3.3.9, 4.1.3.2 | AZF01_RS20960 | -
(S)-Malate:NADP+ oxidoreductase(oxaloacetate-decarboxylating) | NADP + L-Malate -> NADPH + CO2 + Pyruvate | cytosol | 1.1.1.40 | AZF01_RS03980 | -

Genes: AZF01_RS13945, AZF01_RS03870, AZF01_RS03205, AZF01_RS14570, AZF01_RS03980, AZF01_RS01430, AZF01_RS11370, AZF01_RS11365, AZF01_RS20960, AZF01_RS19230, AZF01_RS08725, AZF01_RS09640, AZF01_RS08065, AZF01_RS10880

Subsystem: Pyruvate metabolism